Path2Models BMID000000141917: Aminoacyl-tRNA biosynthesis
Organism: Thermoanaerobacter sp. (strain X514)
25 reactions and 47 genes.
The model assigns no subsystems; reactions are grouped by the KEGG pathway of their KEGG reaction, so a group may be only a fragment of its pathway. Arrows are two-way because the pipeline did not curate directions.

1. 10-Formyltetrahydrofolate:L-methionyl-tRNA N-formyltransferase (MNXR55425_i), EC 2.1.2.9
   (6S)-5,6,7,8-tetrahydrofolate + N-formylmethionyl-tRNA(fMet) ⇌ 10-formyltetrahydrofolate(2-) + Met-tRNA(Met)  (intracellular)
   Genes: Teth514_1755
   KEGG R03940

2. L-Methionine:tRNAMet ligase (AMP-forming) (MNXR48613_i), EC 6.1.1.10
   H(+) + diphosphate(3-) + AMP + Met-tRNA(Met) ⇌ ATP + L-methionine zwitterion + tRNA(Met)  (intracellular)
   Genes: Teth514_0066 or MetaCyc_GHCK_74_MONOMER
   KEGG R03659

3. L-Cysteine:tRNA(Cys) ligase (AMP-forming) (MNXR55176_i), EC 6.1.1.16
   H(+) + ATP + L-cysteine zwitterion + tRNA(Cys) ⇌ diphosphate(3-) + AMP + L-cysteinyl-tRNA(Cys)  (intracellular)
   Genes: Teth514_0846 or MetaCyc_GHCK_869_MONOMER
   KEGG R03650

4. L-glutamate:tRNA(Glu) ligase (AMP-forming) (MNXR48752_i), EC 6.1.1.17, 6.1.1.24
   ATP + L-glutamate + tRNA(Glu) ⇌ diphosphate(3-) + AMP + L-glutamyl-tRNA(Glu)  (intracellular)
   Genes: Teth514_2102 or Teth514_0844 or MetaCyc_GHCK_867_MONOMER or MetaCyc_GHCK_2157_MONOMER
   KEGG R05578

5. Glu-tRNA(Gln):L-glutamine amido-ligase(ADP-forming) (MNXR59559_i), EC 6.3.5.7
   H2O + ATP + L-glutamine zwitterion + L-glutamyl-tRNA(Glu) ⇌ 2 H(+) + ADP + L-glutamate + Gln-tRNA(Gln) + phosphate  (intracellular)
   Genes: Teth514_0539 or Teth514_0540 or Teth514_0541 or MetaCyc_GHCK_548_MONOMER or MetaCyc_GHCK_550_MONOMER
   KEGG R03905

6. L-Glutamine:tRNA(Gln) ligase (AMP-forming) (MNXR35885_i), EC 6.1.1.18
   H(+) + diphosphate(3-) + AMP + Gln-tRNA(Gln) ⇌ ATP + L-glutamine zwitterion + tRNA(Gln)  (intracellular)
   KEGG R03652

7. Asp-tRNA(Asn):L-glutamine amido-ligase (ADP-forming) (MNXR36000_i), EC 6.3.5.6
   H2O + ATP + L-glutamine zwitterion + L-aspartyl-tRNA(Asn) ⇌ 2 H(+) + ADP + L-glutamate + Asn-tRNA(Asn) + phosphate  (intracellular)
   Genes: Teth514_0539 or Teth514_0540 or Teth514_0541
   KEGG R04212

8. L-Asparagine:tRNA(Asn) ligase (AMP-forming) (MNXR48605_i), EC 6.1.1.22
   H(+) + diphosphate(3-) + AMP + Asn-tRNA(Asn) ⇌ L-asparagine zwitterion + ATP + tRNA(Asn)  (intracellular)
   KEGG R03648

9. L-Glutamate:tRNA(Gln) ligase (AMP-forming) (MNXR59509_i), EC 6.1.1.24
   H(+) + ATP + tRNA(Gln) + L-glutamate ⇌ diphosphate(3-) + AMP + L-glutamyl-tRNA(Glu)  (intracellular)
   Genes: Teth514_0844 or MetaCyc_GHCK_867_MONOMER
   KEGG R03651

10. L-Isoleucine:tRNA(Ile) ligase (AMP-forming) (MNXR48610_i), EC 6.1.1.5
   H(+) + diphosphate(3-) + AMP + L-isoleucyl-tRNA(Ile) ⇌ L-isoleucine zwitterion + ATP + tRNA(Ile)  (intracellular)
   Genes: Teth514_1886 or MetaCyc_GHCK_1932_MONOMER
   KEGG R03656

11. L-Histidine:tRNA(His) ligase (AMP-forming) (MNXR48609_i), EC 6.1.1.21
   H(+) + diphosphate(3-) + AMP + L-histidyl-tRNA(His) ⇌ L-histidine zwitterion + ATP + tRNA(His)  (intracellular)
   Genes: Teth514_1472 or MetaCyc_GHCK_1032_MONOMER or MetaCyc_GHCK_1511_MONOMER
   KEGG R03655

12. L-Phenylalanine:tRNA(Ala) ligase (AMP-forming) (MNXR48614_i), EC 6.1.1.20
   H(+) + diphosphate(3-) + AMP + L-phenylalanyl-tRNA(Phe) ⇌ ATP + tRNA(Phe) + L-phenylalanine  (intracellular)
   Genes: Teth514_2049 or Teth514_2050 or MetaCyc_GHCK_2097_MONOMER or MetaCyc_GHCK_2096_MONOMER
   KEGG R03660

13. L-Arginine:tRNA(Arg) ligase (AMP-forming) (MNXR48603_i), EC 6.1.1.19
   2 H(+) + diphosphate(3-) + AMP + Arg-tRNA(Arg) ⇌ ATP + L-argininium(1+) + tRNA(Arg)  (intracellular)
   Genes: Teth514_0612 or MetaCyc_GHCK_631_MONOMER
   KEGG R03646

14. glycine:tRNA(Gly) ligase (AMP-forming) (MNXR48608_i), EC 6.1.1.14
   H(+) + diphosphate(3-) + AMP + glycyl-tRNA(Gly) ⇌ glycine + ATP + tRNA(Gly)  (intracellular)
   Genes: Teth514_1348 or MetaCyc_GHCK_1385_MONOMER
   KEGG R03654

15. L-Aspartate:tRNA(Asp) ligase (AMP-forming) (MNXR55086_i), EC 6.1.1.12, 6.1.1.23
   ATP + L-aspartate(1-) + tRNA(Asp) ⇌ diphosphate(3-) + AMP + L-aspartyl-tRNA(Asn)  (intracellular)
   Genes: Teth514_1473 or MetaCyc_GHCK_1512_MONOMER
   KEGG R05577

16. L-Serine:tRNA(Ser) ligase (AMP-forming) (MNXR48615_i), EC 6.1.1.11
   H(+) + diphosphate(3-) + AMP + L-seryl-tRNA(Ser) ⇌ ATP + L-serine + tRNA(Ser)  (intracellular)
   Genes: Teth514_0028 or MetaCyc_GHCK_28_MONOMER
   KEGG R03662

17. L-serine:tRNASec ligase (AMP-forming) (MNXR60695_i), EC 6.1.1.11
   H(+) + ATP + L-serine + tRNA(Sec) ⇌ diphosphate(3-) + AMP + L-seryl-tRNA(Sec)  (intracellular)
   Genes: Teth514_0028 or MetaCyc_GHCK_28_MONOMER
   KEGG R08218

18. L-Valine:tRNAVal ligase (AMP-forming) (MNXR50045_i), EC 6.1.1.9
   H(+) + diphosphate(3-) + AMP + L-valyl-tRNA(Val) ⇌ L-valine zwitterion + ATP + tRNA(Val)  (intracellular)
   Genes: Teth514_2211 or MetaCyc_GHCK_2268_MONOMER
   KEGG R03665

19. L-Alanine:tRNA(Ala) ligase (AMP-forming) (MNXR39686_i), EC 6.1.1.7
   H(+) + diphosphate(3-) + AMP + Ala-tRNA(Ala) ⇌ ATP + L-alanine zwitterion + tRNA(Ala)  (intracellular)
   Genes: Teth514_1489 or MetaCyc_GHCK_1528_MONOMER
   KEGG R03038

20. L-Lysine:tRNALys ligase (AMP-forming) (MNXR55679_i), EC 6.1.1.6
   H(+) + ATP + L-lysinium(1+) + MNXM95609 ⇌ diphosphate(3-) + AMP + L-lysyl-tRNA(Lys)  (intracellular)
   Genes: Teth514_0810 or MetaCyc_GHCK_833_MONOMER
   KEGG R03658

21. L-Leucine:tRNA(Leu) ligase (AMP-forming) (MNXR48611_i), EC 6.1.1.4
   H(+) + diphosphate(3-) + AMP + Leu-tRNA(Leu) ⇌ L-leucine zwitterion + ATP + tRNA(Leu)  (intracellular)
   Genes: Teth514_0255 or MetaCyc_GHCK_263_MONOMER
   KEGG R03657

22. L-Threonine:tRNA(Thr) ligase (AMP-forming) (MNXR48616_i), EC 6.1.1.3
   H(+) + diphosphate(3-) + AMP + L-threonyl-tRNA(Thr) ⇌ L-threonine zwitterion + ATP + tRNA(Thr)  (intracellular)
   Genes: Teth514_2057 or MetaCyc_GHCK_2104_MONOMER
   KEGG R03663

23. L-Tryptophan -tRNA(Trp) ligase (AMP-forming) (MNXR48617_i), EC 6.1.1.2
   H(+) + diphosphate(3-) + AMP + L-tryptophyl-tRNA(Trp) ⇌ ATP + tRNA(Trp) + L-tryptophan zwitterion  (intracellular)
   Genes: Teth514_1704 or MetaCyc_GHCK_1743_MONOMER
   KEGG R03664

24. L-Tyrosine:tRNA(Tyr) ligase (AMP-forming) (MNXR39679_i), EC 6.1.1.1
   H(+) + diphosphate(3-) + AMP + L-tyrosyl-tRNA(Tyr) ⇌ ATP + L-tyrosine zwitterion + tRNA(Tyr)  (intracellular)
   Genes: Teth514_2338 or MetaCyc_GHCK_2394_MONOMER
   KEGG R02918

25. L-proline:tRNA(Pro) ligase (AMP-forming) (MNXR39691_i), EC 6.1.1.15
   H(+) + diphosphate(3-) + AMP + L-prolyl-tRNA(Pro) ⇌ L-proline + ATP + tRNA(Pro)  (intracellular)
   Genes: Teth514_0842 or MetaCyc_GHCK_865_MONOMER
   KEGG R03661